EMBL GEMs Ileibacterium valens NYU BL A3: Cysteine Metabolism
Organism: Ileibacterium valens NYU BL A3
12 reactions and 7 genes.
The model file names no subsystems; reactions are grouped by the subsystem or pathway that their identifiers have in BiGG, VMH, KEGG or MetaCyc, so a group may be only a fragment of its pathway.

1. Alanyl aminopeptidase (cys-gly), EC 3.4.13.18
   Cys-Gly + H2O → L-Cysteine + Glycine  (cytosol)
   Genes: BO222_RS07860

2. Cysteine synthase  Thiosulfate, EC 2.5.1.47, 2.5.1.49, 4.2.99.8
   O-Acetyl-L-serine + Reduced thioredoxin + Thiosulfate ⇌ Acetate + L-Cysteine + H+ + Sulfite + Oxidized thioredoxin  (cytosol)
   Genes: cysK

3. Cysteine desulfurase
   L-Cysteine → L-Alanine + Sulfur  (cytosol)
   Genes: BO222_RS07860

4. Cysteine transaminase, EC 2.6.1.3
   2-Oxoglutarate + L-Cysteine ⇌ L-Glutamate + Mercaptopyruvate  (cytosol)
   Genes: BO222_RS06645

5. Sulfate adenyltransferase, EC 2.7.7.4
   ATP + GTP + H2O + Sulfate → Adenosine 5'-phosphosulfate + GDP + Phosphate + Diphosphate  (cytosol)
   Genes: tuf

6. Adenylyl-sulfate kinase, EC 2.7.1.25
   Adenosine 5'-phosphosulfate + ATP → ADP + H+ + 3'-Phosphoadenylyl sulfate  (cytosol)
   Genes: BO222_RS06275

7. Phosphoadenylyl-sulfate reductase (thioredoxin), EC 1.8.4.8
   3'-Phosphoadenylyl sulfate + Reduced thioredoxin → 2 H+ + Adenosine 3',5'-bisphosphate + Sulfite + Oxidized thioredoxin  (cytosol)
   Genes: trxA

8. 3',5'-bisphosphate nucleotidase, EC 3.1.3.7
   H2O + Adenosine 3',5'-bisphosphate → AMP + Phosphate  (cytosol)

9. Serine O-acetyltransferase, EC 2.3.1.30
   Acetyl-CoA + L-Serine ⇌ O-Acetyl-L-serine + CoA  (cytosol)
   Genes: epsC

10. Cysteine synthase, EC 2.5.1.65
   O-Acetyl-L-serine + Hydrogen sulfide → Acetate + L-Cysteine + H+  (cytosol)
   Genes: cysK

11. Cysteine synthase, EC 2.5.1.47, 2.5.1.65
   O-Acetyl-L-serine + Hydrogen sulfide → Acetate + L-Cysteine  (cytosol)
   Genes: cysK

12. O-acetyl-L-serine sulfhydrylase, EC 2.5.1.47
   O-Acetyl-L-serine + Thiosulfate → Acetate + S-Sulfo-L-cysteine  (cytosol)
   Genes: cysK